# Cell cycle > mitosis and meiosis > meiotic recombination > meiotic initiation > ASY3 chromosome axis protein

Organism: Arabidopsis thaliana
Source: MapMan bin assignment (Mercator4 X4, Ensembl Plants 39)

Genes assigned to this bin (1):
- ASY3 (asynaptic protein)

Identifier: 13.3.6.1.5
Parent bin: Cell cycle > mitosis and meiosis > meiotic recombination > meiotic initiation
